Coenzyme metabolism > lipoic acid biosynthesis > lipoyltransferase
Brassica oleracea, MapMan bin assignment (PLAZA 5.0)

Identifier: 7.15.2
Parent bin: Coenzyme metabolism > lipoic acid biosynthesis

Genes assigned to this bin (4):
- BolC8t46934H
- BolC5t29066H
- BolC8t46940H
- BolC1t00775H
